# Lipid metabolism > phytosterol biosynthesis > phytosterol homeostasis

Organism: Trifolium pratense
Source: MapMan bin assignment (PLAZA 5.0)

Lipid metabolism > phytosterol biosynthesis > phytosterol homeostasis > regulatory protein (HISE1) (1):
TPR.G2079

Identifier: 5.5.5
Parent bin: Lipid metabolism > phytosterol biosynthesis
Child terms with annotated genes: Lipid metabolism > phytosterol biosynthesis > phytosterol homeostasis > regulatory protein (HISE1) (1)
